Lelliottia_amnigena_S3_bc3_testmultiplegenomes (TheMEMOLab/SalmonMicrobialGenomeAtlas_SMGA): Butanoate metabolism
Organism: Lelliottia amnigena
3 reactions and 7 genes.
The model file names no subsystems; reactions are grouped by the subsystem or pathway that their identifiers have in BiGG, VMH, KEGG or MetaCyc, so a group may be only a fragment of its pathway.

reaction | equation | compartment | EC | gene rule | PMID
R_rxn00988: Acetoacetate CoA ligase AMP forming | ATP + CoA + Acetoacetate → H+ + Diphosphate + AMP + Acetoacetyl-CoA | cytosol | 6.2.1.16 | Lelliottia_amnigena_S3_bc3__testmultiplegenomes.RAST.CDS.4524 or Lelliottia_amnigena_S3_bc3__testmultiplegenomes.RAST.CDS.465 or Lelliottia_amnigena_S3_bc3__testmultiplegenomes.RAST.CDS.466 | -
R_rxn15383: S 2 Hydroxy 2 methyl 3 oxobutanoate carboxy lyase | H+ + alac_S → CO2 + actn_R | cytosol | 4.1.1.5 | Lelliottia_amnigena_S3_bc3__testmultiplegenomes.RAST.CDS.36 or Lelliottia_amnigena_S3_bc3__testmultiplegenomes.RAST.CDS.37 | -
R_rxn39373: R Butane 2 3 diol NAD plus oxidoreductase | NAD+ + R R 2 3 Butanediol ⇌ H+ + NADH + actn_R | cytosol | 1.1.1.4 | Lelliottia_amnigena_S3_bc3__testmultiplegenomes.RAST.CDS.33 or Lelliottia_amnigena_S3_bc3__testmultiplegenomes.RAST.CDS.34 | -

Genes: Lelliottia_amnigena_S3_bc3__testmultiplegenomes.RAST.CDS.4524, Lelliottia_amnigena_S3_bc3__testmultiplegenomes.RAST.CDS.465, Lelliottia_amnigena_S3_bc3__testmultiplegenomes.RAST.CDS.466, Lelliottia_amnigena_S3_bc3__testmultiplegenomes.RAST.CDS.36, Lelliottia_amnigena_S3_bc3__testmultiplegenomes.RAST.CDS.37, Lelliottia_amnigena_S3_bc3__testmultiplegenomes.RAST.CDS.33, Lelliottia_amnigena_S3_bc3__testmultiplegenomes.RAST.CDS.34